Glycine cleavage in Caldibacillus thermoamylovorans SSBM

Genome GCF_003096215.1 (Bacilli); 5 of 5 orthologous groups present.

- GcvP1, Glycine cleavage system protein P (pyridoxal-binding), N-terminal domain (COG0403; EC 1.4.4.2): CQJ30_RS12160 (WP_034770989.1, 449 aa)
- GcvP2, Glycine cleavage system protein P (pyridoxal-binding), C-terminal domain (COG1003; EC 1.4.4.2): CQJ30_RS12155 (WP_108898275.1, 486 aa)
- GcvT, Glycine cleavage system protein T (aminomethyltransferase) (COG0404; EC 2.1.2.10): CQJ30_RS12165 (WP_108898276.1, 370 aa)
- GcvH, Glycine cleavage system protein H (lipoate-binding) (COG0509): CQJ30_RS15165 (WP_041848331.1, 128 aa)
- Lpd, Dihydrolipoyl dehydrogenase (COG1249; EC 1.8.1.4): CQJ30_RS07570 (WP_108897879.1, 470 aa), CQJ30_RS11950 (WP_108898252.1, 472 aa), CQJ30_RS19075 (WP_176458943.1, 451 aa)
